# Cell wall organisation > lignin > monolignol conjugation and polymerization > p-coumaroyl-CoA:monolignol transferase (PMT)

Organism: Durio zibethinus
Source: MapMan bin assignment (PLAZA 5.0)

Genes assigned to this bin (1):
- Duzib133G1345

Identifier: 21.6.2.1
Parent bin: Cell wall organisation > lignin > monolignol conjugation and polymerization
